# Quorum sensing - Salinispora arenicola
KEGG pathway saq02024
Organism: Salinispora arenicola (Prokaryotes > Bacteria > Actinomycetota > Salinispora)
Projected from a reference pathway through KEGG orthologs, so not all of it need apply to this organism.
Class: Cellular Processes > Cellular community - prokaryotes

Interactions and regulation (reference wiring, genes placed by orthology)
Key: -> activation, -| inhibition, => induced expression, =| repressed expression, --- binding, -+- dissociation, ..> indirect effect, -/- lost interaction, ... state change.
Sare_0630 [luxS] is linked to R-THMF (relation type not given)

Genes
Sare_0630: quorum-sensing autoinducer 2 (AI-2), LuxS [K07173; EC 4.4.1.21]
Sare_3400: anthranilate synthase component I [K01657; EC 4.1.3.27]
Sare_3950: phospho-2-dehydro-3-deoxyheptonate aldolase [K01626; EC 2.5.1.54]
Sare_3483: phospho-2-dehydro-3-deoxyheptonate aldolase [K01626; EC 2.5.1.54]
Sare_3182: glutamine amidotransferase class-I [K13063; EC 2.6.1.86]
Sare_0665: phenazine biosynthesis protein PhzF family [K06998; EC 5.3.3.17]
Sare_2341: glutamate decarboxylase [K01580; EC 4.1.1.15]
Sare_2342: amino acid permease-associated region [K20265]
Sare_3377: Extracellular ligand-binding receptor [K01999]
Sare_1793: conserved hypothetical protein [K01999]
Sare_2954: ABC-type branched-chain amino acid transport systems periplasmic component-like protein [K01999]
Sare_4267: Extracellular ligand-binding receptor [K01999]
Sare_0701: extracellular ligand-binding receptor [K01999]
Sare_0178: Extracellular ligand-binding receptor [K01999]
Sare_5038: extracellular ligand-binding receptor [K01999]
Sare_0174: ABC-type branched-chain amino acid transport systems periplasmic component-like protein [K01999]
Sare_3376: inner-membrane translocator [K01997]
Sare_1794: inner-membrane translocator [K01997]
Sare_0703: inner-membrane translocator [K01997]
Sare_0704: inner-membrane translocator [K01998]
Sare_1795: inner-membrane translocator [K01998]
Sare_3375: inner-membrane translocator [K01998]
Sare_3374: ABC transporter related [K01995]
Sare_1791: ABC transporter related [K01995]
Sare_0705: ABC transporter related [K01995]
Sare_3373: ABC transporter related [K01996]
Sare_1792: ABC transporter related [K01996]
Sare_3509: AMP-dependent synthetase and ligase [K01897; EC 6.2.1.3]
Sare_1040: AMP-dependent synthetase and ligase [K01897; EC 6.2.1.3]
Sare_2221: AMP-dependent synthetase and ligase [K01897; EC 6.2.1.3]
Sare_2838: AMP-dependent synthetase and ligase [K01897; EC 6.2.1.3]
Sare_1043: AMP-dependent synthetase and ligase [K01897; EC 6.2.1.3]
Sare_2560: AMP-dependent synthetase and ligase [K01897; EC 6.2.1.3]
Sare_0070: cyclic nucleotide-binding protein [K10914]
Sare_4762: transcriptional regulator, Crp/Fnr family [K10914]
Sare_3499: transcriptional regulator, Crp/Fnr family [K10914]
Sare_1644: transcriptional regulator, Crp/Fnr family [K10914]
Sare_2747: GTP cyclohydrolase II [K01497; EC 3.5.4.25]
Sare_1867: riboflavin biosynthesis protein RibD [K11752; EC 3.5.4.26, 1.1.1.193]
Sare_0819: protein of unknown function DUF606 [K09936]
Sare_4176: 4-phytase [K15580]
Sare_4213: extracellular solute-binding protein family 5 [K15580]
Sare_4381: extracellular solute-binding protein family 5 [K15580]
Sare_4177: binding-protein-dependent transport systems inner membrane component [K15581]
Sare_4212: binding-protein-dependent transport systems inner membrane component [K15581]
Sare_4178: binding-protein-dependent transport systems inner membrane component [K15582]
Sare_4211: binding-protein-dependent transport systems inner membrane component [K15582]
Sare_4210: oligopeptide/dipeptide ABC transporter, ATPase subunit [K15583]
Sare_4179: oligopeptide/dipeptide ABC transporter, ATPase subunit [K15583]
Sare_4209: oligopeptide/dipeptide ABC transporter, ATPase subunit [K10823]
Sare_4180: oligopeptide/dipeptide ABC transporter, ATPase subunit [K10823]
Sare_4778: extracellular solute-binding protein family 5 [K02035]
Sare_2073: extracellular solute-binding protein family 5 [K02035]
Sare_0255: extracellular solute-binding protein family 5 [K02035]
Sare_1661: extracellular solute-binding protein family 5 [K02035]
Sare_2171: extracellular solute-binding protein family 5 [K02035]
Sare_2038: extracellular solute-binding protein family 5 [K02035]
Sare_2145: extracellular solute-binding protein family 5 [K02035]
Sare_2193: extracellular solute-binding protein family 5 [K02035]
Sare_2074: binding-protein-dependent transport systems inner membrane component [K02033]
Sare_4779: binding-protein-dependent transport systems inner membrane component [K02033]
Sare_0256: binding-protein-dependent transport systems inner membrane component [K02033]
Sare_1662: binding-protein-dependent transport systems inner membrane component [K02033]
Sare_0257: binding-protein-dependent transport systems inner membrane component [K02034]
Sare_2075: binding-protein-dependent transport systems inner membrane component [K02034]
Sare_1663: binding-protein-dependent transport systems inner membrane component [K02034]
Sare_4780: binding-protein-dependent transport systems inner membrane component [K02034]
Sare_0258: oligopeptide/dipeptide ABC transporter, ATPase subunit [K02031]
Sare_1664: oligopeptide/dipeptide ABC transporter, ATPase subunit [K02031]
Sare_4781: oligopeptide/dipeptide ABC transporter, ATPase subunit [K02031]
Sare_2076: ABC transporter related [K02031]
Sare_0259: oligopeptide/dipeptide ABC transporter, ATPase subunit [K02032]
Sare_1665: oligopeptide/dipeptide ABC transporter, ATPase subunit [K02032]
Sare_5108: 60 kDa inner membrane insertion protein [K03217]
Sare_4331: preprotein translocase, SecE subunit [K03073]
Sare_3322: preprotein translocase, SecG subunit [K03075]
Sare_4295: preprotein translocase, SecY subunit [K03076]
Sare_1801: preprotein translocase, YajC subunit [K03210]
Sare_0910: preprotein translocase, SecA subunit [K03070; EC 7.4.2.8]
Sare_2296: SecA DEAD domain protein [K03070; EC 7.4.2.8]
Sare_1185: signal recognition particle-docking protein FtsY [K03110]
Sare_1190: signal recognition particle protein [K03106; EC 3.6.5.4]
Sare_0602: Lantibiotic dehydratase domain protein [K20483; EC 3.13.2.4]
Sare_0603: Lanthionine synthetase C family protein [K20484; EC 3.13.2.4]
Sare_4661: peptidase S8 and S53 subtilisin kexin sedolisin [K20486; EC 3.4.21.-]
